Metabolic network seed_Seed206672_1 of Bifidobacterium longum (strain NCC 2705): one group of reactions.

- glutamate racemase (rxn00193): D-glutamate <=> L-glutamate [cytoplasm]. Genes: peg.84
- L-ribulose-5-phosphate 4-epimerase (rxn04082): D-xylulose 5-phosphate <=> L-ribulose 5-phosphate [cytoplasm]. Genes: peg.247
- D-Ribulose-5-phosphate 3-epimerase (rxn01116): D-ribulose 5-phosphate <=> D-xylulose 5-phosphate [cytoplasm]. Genes: peg.701
- dTDP-4-dehydro-6-deoxy-D-glucose 3,5-epimerase (rxn02000): dTDP-4-dehydro-beta-L-rhamnose <=> dTDP-4-dehydro-6-deoxy-alpha-D-glucose [cytoplasm]. Genes: peg.207
- UDP-N-acetyl-D-glucosamine 4-epimerase (rxn00295): UDP-N-acetyl-alpha-D-galactosamine <=> UDP-N-acetyl-alpha-D-glucosamine [cytoplasm]. Genes: peg.1562 or peg.1589
- UDP-N-acetyl-D-glucosamine 2-epimerase (rxn00297): UDP-N-acetyl-alpha-D-mannosamine <=> UDP-N-acetyl-alpha-D-glucosamine [cytoplasm]
- UDP-glucose 4-epimerase (rxn00214): UDP-alpha-D-galactose <=> UDP-alpha-D-glucose [cytoplasm]. Genes: peg.1562 or peg.1589
- N-acetyl-D-glucosamine 2-epimerase (rxn00897): N-acetyl-D-mannosamine <=> N-acetyl-D-glucosamine [cytoplasm]. Genes: peg.1268
- alanine racemase (rxn00283): D-alanine <=> L-alanine [cytoplasm]. Genes: peg.1085
- LL-2,6-Diaminoheptanedioate 2-epimerase (rxn01974): meso-2,6-diaminopimelate <=> (2S,6S)-2,6-diaminopimelate [cytoplasm]. Genes: peg.85

Group: Isomerases: racemases and epimerases (EC 5.1)
